Organism: Brassica oleracea
Source: MapMan bin assignment (PLAZA 5.0)

Genes assigned to this bin (7):
BolC8t52143H, BolC7t42482H, BolC2t11195H, BolC8t49283H, BolC4t25887H, BolC8t52142H, BolC7t43871H

MapMan bin: RNA processing > RNA modification > tRNA-derived fragment biogenesis > T2-type RNase (RNS)
Identifier: 16.5.11.1
Parent bin: RNA processing > RNA modification > tRNA-derived fragment biogenesis
